A KEGG organism pathway
Organism: Caproicibacterium argilliputei (Prokaryotes > Bacteria > Clostridia > Caproicibacterium)
Genes are placed on KEGG's reference pathway by orthology. The organism may not use every step.
Only part of this genome's gene assignments is listed here.

Reaction sequence 1:
(1) L-Glutamate => N-Acetyl-L-glutamate. Acetyl-CoA + L-Glutamate <=> CoA + N-Acetyl-L-glutamate (R00259, EC 2.3.1.1). Catalysed by glutamate N-acetyltransferase / amino-acid N-acetyltransferase: argJ (PXC00_13265).
(2) N-Acetyl-L-glutamate => N-Acetyl-L-glutamate 5-phosphate. ATP + N-Acetyl-L-glutamate <=> ADP + N-Acetyl-L-glutamate 5-phosphate (R02649, EC 2.7.2.8). Catalysed by acetylglutamate kinase: argB (PXC00_13260).
(3) N-Acetyl-L-glutamate 5-phosphate => N-Acetyl-L-glutamate 5-semialdehyde. N-Acetyl-L-glutamate 5-semialdehyde + Orthophosphate + NADP+ <=> N-Acetyl-L-glutamate 5-phosphate + NADPH + H+ (R03443, EC 1.2.1.38). Catalysed by N-acetyl-gamma-glutamyl-phosphate reductase: argC (PXC00_13270).
(4) N-Acetyl-L-glutamate 5-semialdehyde => N-Acetylornithine. N-Acetylornithine + 2-Oxoglutarate <=> N-Acetyl-L-glutamate 5-semialdehyde + L-Glutamate (R02283, EC 2.6.1.11). Catalysed by acetylornithine/N-succinyldiaminopimelate aminotransferase: PXC00_13255.
(5) N-Acetylornithine <=> L-Ornithine. N-Acetylornithine + L-Glutamate <=> L-Ornithine + N-Acetyl-L-glutamate (R02282, EC 2.3.1.35). Catalysed by glutamate N-acetyltransferase / amino-acid N-acetyltransferase: argJ.

Reaction sequence 2:
(1) Carbamoyl phosphate + L-Ornithine => L-Citrulline. Carbamoyl phosphate + L-Ornithine <=> Orthophosphate + L-Citrulline (R01398, EC 2.1.3.3). Catalysed by ornithine carbamoyltransferase: argF (PXC00_13250).
(2) L-Citrulline + L-Aspartate => N-(L-Arginino)succinate. ATP + L-Citrulline + L-Aspartate <=> AMP + Diphosphate + N-(L-Arginino)succinate (R01954, EC 6.3.4.5). Catalysed by argininosuccinate synthase: PXC00_13275.
(3) N-(L-Arginino)succinate => L-Arginine + Fumarate. N-(L-Arginino)succinate <=> Fumarate + L-Arginine (R01086, EC 4.3.2.1). Catalysed by argininosuccinate lyase: argH (PXC00_13505).

Reaction sequence 3 (genes listed for only part of it):
(1) Ammonia => L-Glutamine. ATP + L-Glutamate + Ammonia <=> ADP + Orthophosphate + L-Glutamine (R00253, EC 6.3.1.2). Catalysed by glutamine synthetase: PXC00_10045, PXC00_10075, PXC00_10330.
(2) L-Glutamine => Carbamoyl phosphate. 2 ATP + L-Glutamine + HCO3- + H2O <=> 2 ADP + Orthophosphate + L-Glutamate + Carbamoyl phosphate (R00575, EC 6.3.5.5). Catalysed by carbamoyl-phosphate synthase large subunit: carB (PXC00_05580); carbamoyl-phosphate synthase small subunit: PXC00_05575.
(3) Carbamoyl phosphate => L-Citrulline. Reaction R01398 (argF), as in step 1 of reaction sequence 2.
(4) L-Citrulline => N-(L-Arginino)succinate. Reaction R01954 (PXC00_13275), as in step 2 of reaction sequence 2.
(5) N-(L-Arginino)succinate => L-Arginine. Reaction R01086 (argH), as in step 3 of reaction sequence 2.
(6) L-Arginine => CO2 + Ammonia. Reaction R13308.

Further reactions:
- L-Glutamate <=> Ammonia. L-Glutamate + NADP+ + H2O <=> 2-Oxoglutarate + Ammonia + NADPH + H+ (R00248, EC 1.4.1.4). Catalysed by glutamate dehydrogenase (NADP+): gdhA (PXC00_05560).
- L-Glutamine => Ammonia. L-Glutamine + H2O <=> L-Glutamate + Ammonia (R00256, EC 6.3.5.5). Catalysed by carbamoyl-phosphate synthase large subunit: carB; carbamoyl-phosphate synthase small subunit: PXC00_05575.

This pathway is Arginine biosynthesis - Caproicibacterium argilliputei.
KEGG pathway carl00220
Class: Metabolism > Amino acid metabolism

Modules complete in this genome:
- Ornithine biosynthesis, glutamate => ornithine (M00028)
- Arginine biosynthesis, ornithine => arginine (M00844)
